Glutathione metabolism in Flavobacterium omnivorum

Class: Sulfur metabolism. Proteins placed by automatic annotation (unreviewed entries).

Member: gamma-glutamyltransferase (EC 2.3.2.2); glutathione gamma-glutamate hydrolase (EC 3.4.19.13). Genes: SAMN04488062_11269 (A0A1G8ELZ4)
  an N-terminal (5-L-glutamyl)-[peptide] + an alpha-amino acid = 5-L-glutamyl amino acid + an N-terminal L-alpha-aminoacyl-[peptide] [RHEA:23904]
  glutathione + H2O = L-cysteinylglycine + L-glutamate [RHEA:28807]
  an S-substituted glutathione + H2O = an S-substituted L-cysteinylglycine + L-glutamate [RHEA:59468]
Member: glutathione gamma-glutamate hydrolase (EC 3.4.19.13); gamma-glutamyltransferase (EC 2.3.2.2). Genes: SAMN04488062_11270 (A0A1G8ELU2)
  an S-substituted glutathione + H2O = an S-substituted L-cysteinylglycine + L-glutamate [RHEA:59468]
  glutathione + H2O = L-cysteinylglycine + L-glutamate [RHEA:28807]
  an N-terminal (5-L-glutamyl)-[peptide] + an alpha-amino acid = 5-L-glutamyl amino acid + an N-terminal L-alpha-aminoacyl-[peptide] [RHEA:23904]
